O-glycan degradation in Staphylococcus epidermidis NIHLM039
Subsystem of AGORA2 Staphylococcus epidermidis NIHLM039, a genome-scale metabolic model of Staphylococcus epidermidis NIHLM039, version 2.01. It holds 4 reactions and 2 genes.

1. GD1b synthase
   CMP-N-acetyl-beta-neuraminate(2-) + ganglioside GM1 <-> CMP + GD1b + H+  (cytosol)
   Genes: HMPREF9985_RS11455 or HMPREF9985_RS08405

2. GD2 synthase
   N-Acetyl-D-galactosaminyl-1,4-beta-N-acetylneuraminyl-2,3-alpha-D- galactosyl-1,4-beta-D-glucosylceramide + CMP-N-acetyl-beta-neuraminate(2-) <-> CMP + GD2 + H+  (cytosol)
   Genes: HMPREF9985_RS11455 or HMPREF9985_RS08405

3. GQ1 synthase
   CMP-N-acetyl-beta-neuraminate(2-) + GT1a <-> CMP + GQ1 + H+  (cytosol)
   Genes: HMPREF9985_RS11455 or HMPREF9985_RS08405

4. GT1b synthase
   CMP-N-acetyl-beta-neuraminate(2-) + N-acetylneuraminosyl-D-galactosyl-N-acetyl-D-galactosaminyl-(N-acetylneuraminosyl)-D-galactosyl-D-glucosylceramide dianion <-> CMP + GT1b + H+  (cytosol)
   Genes: HMPREF9985_RS08405 or HMPREF9985_RS11455